A pathway in Gallus gallus.

How the pathway is wired (the order is not curated; it follows the arrows of the diagram):
1. (Receptor Tyrosine Kinases, G Protein-coupled Receptors, H-RAS, N-RAS, KRAS) leads to PIK3CA:PIK3CB:PIK3R1:PIK3R2:PIK3R3:PIK3CG complex (dashed line)
2. PI3K inhibitors inhibits PIK3CA:PIK3CB:PIK3R1:PIK3R2:PIK3R3:PIK3CG complex
3. PDK1 leads to AKT1
4. AKT1 leads to (FOXO3, FOXO1, BAD, CDKN1B, GSK3B, FOXO4)
5. AKT1 inhibits TSC2
6. AKT1 leads to NOS3
7. TSC2 inhibits RHEB
8. RHEB leads to mTORC1 (MLST8:RPTOR:MTOR complex)
9. mTORC1 (MLST8:RPTOR:MTOR complex) leads to RB1CC1:ULK1:ATG13 complex
10. mTORC1 (MLST8:RPTOR:MTOR complex) leads to TFEB
11. mTORC1 (MLST8:RPTOR:MTOR complex) leads to GSK3B
12. mTORC1 (MLST8:RPTOR:MTOR complex) leads to GRB10
13. mTORC1 (MLST8:RPTOR:MTOR complex) inhibits EIF4EBP1
14. AKT inhibitors inhibits AKT1
15. ATP site mTOR inhibitors inhibits mTORC2 (MLST8:MTOR:RICTOR:MAPKAP1 complex)
16. ATP site mTOR inhibitors inhibits mTORC1
17. mTORC2 (MLST8:MTOR:RICTOR:MAPKAP1 complex) leads to AKT1
18. Allosteric mTOR inhibitors inhibits mTORC1 (dashed line)
19. PIP2 leads to PIP3 (catalysed by PIK3CA:PIK3CB:PIK3R1:PIK3R2:PIK3R3:PIK3CG complex)
20. PIP3 leads to PIP2 (catalysed by PTEN)
21. PIP3 leads to AKT1

Members (31): TSC2, MLST8, NOS3, GRB10, RPTOR, FOXO3, AKT1, TFEB, FOXO1, RB1CC1, PTEN, ULK1, PDK1, EIF4EBP1, MTOR, CDKN1B, GSK3B, ATG13, RHEB, RICTOR, FOXO4, PIK3CA, PIK3CB, PIK3R1, PIK3R2, PIK3R3, PIK3CG, H-RAS, N-RAS, KRAS, MAPKAP1

Compounds: PIP3 (HMDB0010147), PIP2 (HMDB0010035)

Pathway name: PI3K-AKT-mTOR signaling and therapeutic opportunities in prostate cancer
Organism: Gallus gallus. WikiPathways WP3844.
This pathway was inferred from Homo sapiens pathway WP3844.gpml (WP3844_r137124) with a 89.0% conversion rate.
Classified as: signaling pathway; prostate cancer; disease pathway; phosphatidylinositol 3-kinase signaling pathway; phosphatidylinositol 3-kinase-Akt signaling pathway; cancer pathway

This pathway is based on figure 1 from Merritt et al. (See Bibliography). The PI3K-AKT-mTOR signaling pathway has been shown to have a significant correlation with the development of castration-resistant prostate cancer. The signaling pathway regulates many cellular processes such as protein synthesis, proliferation, survival, metabolism, and differentiation, all factors that would increase a cancerous cell's ability to survive. Scientists have explored the use of various inhibitors for different parts of the signaling pathway, and have been faced with varying success. 


Proteins on this pathway have targeted assays available via the CPTAC Assay Portal.

References:
- Merritt P Edlind et al. (2014) PI3K-AKT-mTOR singaling in prostate cancer progression and androgen deprivation therapy resistance NIH. PMID 24759575